Protein modification > phosphorylation > TKL protein kinase superfamily > protein kinase (LRK10-1-like)
Trifolium pratense, MapMan bin assignment (PLAZA 5.0)

Identifier: 18.4.1.20
Parent bin: Protein modification > phosphorylation > TKL protein kinase superfamily

Genes assigned to this bin (9):
- TPR.G20721
- TPR.G20728
- TPR.G20731
- TPR.G21974
- TPR.G24827
- TPR.G26736
- TPR.G36593
- TPR.G4824
- TPR.G5113
